Fatty acid beta-oxidation in Allopontixanthobacter sediminis

Class: Lipid metabolism. Proteins placed by automatic annotation (unreviewed entries).

Other members. Genes: GRI65_06315 (A0A845B1R0)
